Pathway: Valine, leucine and isoleucine biosynthesis - Halodesulfurarchaeum formicicum HTSR1
KEGG pathway halh00290
Organism: Halodesulfurarchaeum formicicum HTSR1 (Prokaryotes > Archaea > Methanobacteriota > Halodesulfurarchaeum)
Derived from the reference map by orthology, which does not show that the pathway is active here.
Class: Metabolism > Amino acid metabolism

[Valine/isoleucine biosynthesis, pyruvate => valine / 2-oxobutanoate => isoleucine (module M00019, complete in this genome)]
1) Pyruvate => (S)-2-Acetolactate. (S)-2-Acetolactate + CO2 <=> 2 Pyruvate (R00226, EC 2.2.1.6). Catalysed by acetolactate synthase I/II/III large subunit: ilvH1 (HTSR_0385); acetolactate synthase I/III small subunit: ilvH2 (HTSR_0384).
2) (S)-2-Acetolactate <=> 3-Hydroxy-3-methyl-2-oxobutanoic acid (R05071, EC 1.1.1.86). Catalysed by ketol-acid reductoisomerase: HTSR_0383.
3) 3-Hydroxy-3-methyl-2-oxobutanoic acid <=> (R)-2,3-Dihydroxy-3-methylbutanoate. (R)-2,3-Dihydroxy-3-methylbutanoate + NADP+ <=> 3-Hydroxy-3-methyl-2-oxobutanoic acid + NADPH + H+ (R04440, EC 1.1.1.86). Catalysed by ketol-acid reductoisomerase: HTSR_0383.
  Alternative to steps 2-3: (S)-2-Acetolactate => (R)-2,3-Dihydroxy-3-methylbutanoate. (R)-2,3-Dihydroxy-3-methylbutanoate + NADP+ <=> (S)-2-Acetolactate + NADPH + H+ (R04439, EC 1.1.1.86). Catalysed by ketol-acid reductoisomerase: HTSR_0383.
4) (R)-2,3-Dihydroxy-3-methylbutanoate => 3-Methyl-2-oxobutanoic acid. (R)-2,3-Dihydroxy-3-methylbutanoate <=> 3-Methyl-2-oxobutanoic acid + H2O (R04441, EC 4.2.1.9). Catalysed by dihydroxy-acid dehydratase: ilvD (HTSR_1107), ilvD2 (HTSR_1218).
5) 3-Methyl-2-oxobutanoic acid => L-Valine. L-Valine + 2-Oxoglutarate <=> 3-Methyl-2-oxobutanoic acid + L-Glutamate (R01214, EC 2.6.1.42). Catalysed by branched-chain amino acid aminotransferase: HTSR_0277, pabC (HTSR_0298).
6) New starting compound: 2-Oxobutanoate => (S)-2-Aceto-2-hydroxybutanoate. Pyruvate + 2-Oxobutanoate <=> (S)-2-Aceto-2-hydroxybutanoate + CO2 (R08648, EC 2.2.1.6). Catalysed by acetolactate synthase I/II/III large subunit: ilvH1; acetolactate synthase I/III small subunit: ilvH2.
7) (S)-2-Aceto-2-hydroxybutanoate <=> (R)-3-Hydroxy-3-methyl-2-oxopentanoate (R05069, EC 1.1.1.86). Catalysed by ketol-acid reductoisomerase: HTSR_0383.
8) (R)-3-Hydroxy-3-methyl-2-oxopentanoate <=> (R)-2,3-Dihydroxy-3-methylpentanoate. (R)-2,3-Dihydroxy-3-methylpentanoate + NADP+ <=> (R)-3-Hydroxy-3-methyl-2-oxopentanoate + NADPH + H+ (R05068, EC 1.1.1.86). Catalysed by ketol-acid reductoisomerase: HTSR_0383.
9) (R)-2,3-Dihydroxy-3-methylpentanoate => (S)-3-Methyl-2-oxopentanoic acid. (R)-2,3-Dihydroxy-3-methylpentanoate <=> (S)-3-Methyl-2-oxopentanoic acid + H2O (R05070, EC 4.2.1.9). Catalysed by dihydroxy-acid dehydratase: ilvD, ilvD2.
10) (S)-3-Methyl-2-oxopentanoic acid => L-Isoleucine. L-Isoleucine + 2-Oxoglutarate <=> (S)-3-Methyl-2-oxopentanoic acid + L-Glutamate (R02199, EC 2.6.1.42). Catalysed by branched-chain amino acid aminotransferase: HTSR_0277, pabC.

[Isoleucine biosynthesis, pyruvate => 2-oxobutanoate (module M00535, complete in this genome)]
1) Pyruvate => (R)-2-Methylmalate. Acetyl-CoA + Pyruvate + H2O <=> (R)-2-Methylmalate + CoA (R07399, EC 2.3.3.21). Catalysed by (R)-citramalate synthase: leuA2 (HTSR_1495).
2) (R)-2-Methylmalate => 2-Methylmaleate. (R)-2-Methylmalate <=> 2-Methylmaleate + H2O (R03896, EC 4.2.1.35). Catalysed by 3-isopropylmalate/(R)-2-methylmalate dehydratase large subunit: leuC (HTSR_0382); 3-isopropylmalate/(R)-2-methylmalate dehydratase small subunit: leuD (HTSR_0381).
3) 2-Methylmaleate => D-erythro-3-Methylmalate. 2-Methylmaleate + H2O <=> D-erythro-3-Methylmalate (R03898, EC 4.2.1.35). Catalysed by 3-isopropylmalate/(R)-2-methylmalate dehydratase large subunit: leuC; 3-isopropylmalate/(R)-2-methylmalate dehydratase small subunit: leuD.
4) D-erythro-3-Methylmalate => 2-Oxobutanoate. 2-Oxobutanoate + CO2 + NADH + H+ <=> D-erythro-3-Methylmalate + NAD+ (R00994, EC 1.1.1.85). Catalysed by 3-isopropylmalate dehydrogenase: HTSR_0380.

[Leucine biosynthesis, 2-oxoisovalerate => 2-oxoisocaproate (module M00432, complete in this genome)]
1) 3-Methyl-2-oxobutanoic acid + Acetyl-CoA => alpha-Isopropylmalate. alpha-Isopropylmalate + CoA <=> Acetyl-CoA + 3-Methyl-2-oxobutanoic acid + H2O (R01213, EC 2.3.3.13). Catalysed by 2-isopropylmalate synthase: leuA (HTSR_0386).
2) alpha-Isopropylmalate <=> (2R,3S)-3-Isopropylmalate. alpha-Isopropylmalate <=> 2-Isopropylmaleate + H2O (R03968, EC 4.2.1.33). Catalysed by 3-isopropylmalate/(R)-2-methylmalate dehydratase large subunit: leuC; 3-isopropylmalate/(R)-2-methylmalate dehydratase small subunit: leuD. Then: (2R,3S)-3-Isopropylmalate <=> 2-Isopropylmaleate + H2O (R04001, EC 4.2.1.33). Catalysed by 3-isopropylmalate/(R)-2-methylmalate dehydratase large subunit: leuC; 3-isopropylmalate/(R)-2-methylmalate dehydratase small subunit: leuD.
3) (2R,3S)-3-Isopropylmalate => 4-Methyl-2-oxopentanoate. (2R,3S)-3-Isopropylmalate + NAD+ <=> (2S)-2-Isopropyl-3-oxosuccinate + NADH + H+ (R04426, EC 1.1.1.85). Catalysed by 3-isopropylmalate dehydrogenase: HTSR_0380. Then: 4-Methyl-2-oxopentanoate + CO2 <=> (2S)-2-Isopropyl-3-oxosuccinate (R01652). Non-enzymatic.

[Further reactions]
  L-Threonine => 2-Oxobutanoate. L-Threonine <=> 2-Oxobutanoate + Ammonia (R00996, EC 4.3.1.19). Catalysed by threonine dehydratase: ilvA (HTSR_1880).
  L-Leucine <=> 4-Methyl-2-oxopentanoate. L-Leucine + 2-Oxoglutarate <=> 4-Methyl-2-oxopentanoate + L-Glutamate (R01090, EC 2.6.1.42). Catalysed by branched-chain amino acid aminotransferase: HTSR_0277, pabC.

[Modules complete in this genome]
  Valine/isoleucine biosynthesis, pyruvate => valine / 2-oxobutanoate => isoleucine (M00019)
  Isoleucine biosynthesis, pyruvate => 2-oxobutanoate (M00535)
  Isoleucine biosynthesis, threonine => 2-oxobutanoate => isoleucine (M00570)
  Leucine biosynthesis, 2-oxoisovalerate => 2-oxoisocaproate (M00432)
